C10h5orf58
Organism: Rattus norvegicus (translated from human by orthology)
Evidence: text mining, prediction, high-throughput screens or automatic expansion of pathway diagrams; not curated as such by hand
Identifier: A0A8I5ZKC9

Text-mined or predicted regulation:
- Transcription factors without a cited paper, each regulates transcription of C10h5orf58: A0A8I5ZMQ8, Foxa1, Gata3, Hnf4a, Tfap2c [PAZAR, DoRothEA confidence D]; Gata2 [JASPAR, PAZAR, DoRothEA confidence C]